Phosphatidylglycerol biosynthesis in Caldisalinibacter kiritimatiensis

Class: Phospholipid metabolism. Proteins placed by automatic annotation (unreviewed entries).

Sub-pathway: phosphatidylglycerol from CDP-diacylglycerol
Step 1 of 2: CDP-diacylglycerol--glycerol-3-phosphate 1-phosphatidyltransferase (EC 2.7.8.5). Genes: L21TH_2498 (R1CS35), L21TH_0689 (R1CX89)
  a CDP-1,2-diacyl-sn-glycerol + sn-glycerol 3-phosphate = a 1,2-diacyl-sn-glycero-3-phospho-(1'-sn-glycero-3'-phosphate) + CMP + H(+) [RHEA:12593]
